Membrane Lipid Metabolism in Niastella yeongjuensis DSM 17621
Subsystem of EMBL GEMs Niastella yeongjuensis DSM 17621, a genome-scale metabolic model of Niastella yeongjuensis DSM 17621. It holds 41 reactions and 17 genes.
The model file names no subsystems; reactions are grouped by the subsystem or pathway that their identifiers have in BiGG, VMH, KEGG or MetaCyc, so a group may be only a fragment of its pathway.

- 3-Oxooctadecanoyl-CoA + CoA <=> Acetyl-CoA + Palmitoyl-CoA (n-C16:0CoA) in the cytosol. Acetyl-CoA acyltransferase (hexadecanoyl-CoA), (r), no gene assigned.
- 2 Acetyl-CoA <=> Acetoacetyl-CoA + CoA in the cytosol. Acetyl-CoA C-acetyltransferase (EC 2.3.1.9), encoded by WP_081198010.1 or WP_081199752.1.
- Acetoacetyl-CoA + H+ + NADH <=> (S)-3-Hydroxybutanoyl-CoA + NAD+ in the cytosol. 3-hydroxyacyl-CoA dehydrogenase (acetoacetyl-CoA) (EC 1.1.1.35), encoded by WP_081198436.1.
- (S)-3-Hydroxybutanoyl-CoA <=> Crotonoyl-CoA + H2O in the cytosol. 3-hydroxyacyl-CoA dehydratase (3-hydroxybutanoyl-CoA) (EC 4.2.1.55), encoded by WP_081201137.1 or WP_081202903.1.
- Butanoyl-CoA + FAD <=> Crotonoyl-CoA + FADH2 in the cytosol. Acyl-CoA dehydrogenase (butanoyl-CoA) (EC 1.3.99.3), encoded by WP_081197505.1.
- Acetoacetyl-CoA + CoA => 2 Acetyl-CoA in the cytosol. 3-ketoacyl-CoA thiolase (EC 2.3.1.9), encoded by WP_081198010.1.
- Acetyl-CoA + Butanoyl-CoA <=> 3-Oxohexanoyl-CoA + CoA in the cytosol. Acetyl-CoA C-acyltransferase (butanoyl-CoA) (r) (EC 2.3.1.9), encoded by WP_081201170.1.
- 3-Oxohexanoyl-CoA + H+ + NADH <=> (S)-3-Hydroxyhexanoyl-CoA + NAD+ in the cytosol. 3-hydroxyacyl-CoA dehydrogenase (3-oxohexanoyl-CoA) (EC 1.1.1.35), encoded by WP_081198436.1 or WP_081200791.1.
- (S)-3-Hydroxyhexanoyl-CoA <=> H2O + Trans-Hex-2-enoyl-CoA in the cytosol. 3-hydroxyacyl-CoA dehydratase (3-hydroxyhexanoyl-CoA) (EC 4.2.1.74), encoded by WP_081201137.1 or WP_081202903.1.
- FAD + Hexanoyl-CoA (n-C6:0CoA) <=> FADH2 + Trans-Hex-2-enoyl-CoA in the cytosol. Acyl-CoA dehydrogenase (hexanoyl-CoA) (EC 1.3.99.3), encoded by WP_081197505.1.
- Acetyl-CoA + Hexanoyl-CoA (n-C6:0CoA) <=> 3-Oxooctanoyl-CoA + CoA in the cytosol. Acetyl-CoA C-acyltransferase (hexanoyl-CoA) (r) (EC 2.3.1.9), encoded by WP_081201170.1.
- 3-Oxooctanoyl-CoA + H+ + NADH <=> (S)-3-Hydroxyoctanoyl-CoA + NAD+ in the cytosol. 3-hydroxyacyl-CoA dehydrogenase (3-oxooctanoyl-CoA) (EC 1.1.1.35), encoded by WP_081198436.1 or WP_081200791.1.
- (S)-3-Hydroxyoctanoyl-CoA <=> H2O + Trans-Oct-2-enoyl-CoA in the cytosol. 3-hydroxyacyl-CoA dehydratase (3-hydroxyoctanoyl-CoA) (EC 4.2.1.74), encoded by WP_081201137.1 or WP_081202903.1.
- FAD + Octanoyl-CoA (n-C8:0CoA) <=> FADH2 + Trans-Oct-2-enoyl-CoA in the cytosol. Acyl-CoA dehydrogenase (octanoyl-CoA) (EC 1.3.99.3), encoded by WP_081197505.1.
- Acetyl-CoA + Octanoyl-CoA (n-C8:0CoA) <=> 3-Oxodecanoyl-CoA + CoA in the cytosol. Acetyl-CoA C-acyltransferase (octanoyl-CoA) (r) (EC 2.3.1.9), encoded by WP_081201170.1.
- 3-Oxodecanoyl-CoA + H+ + NADH <=> (S)-3-Hydroxydecanoyl-CoA + NAD+ in the cytosol. 3-hydroxyacyl-CoA dehydrogenase (3-oxodecanoyl-CoA) (EC 1.1.1.35), encoded by WP_081198436.1 or WP_081200791.1.
- (S)-3-Hydroxydecanoyl-CoA <=> Trans-Dec-2-enoyl-CoA + H2O in the cytosol. 3-hydroxyacyl-CoA dehydratase (3-hydroxydecanoyl-CoA) (EC 4.2.1.74), encoded by WP_081201137.1 or WP_081202903.1.
- Decanoyl-CoA (n-C10:0CoA) + FAD <=> Trans-Dec-2-enoyl-CoA + FADH2 in the cytosol. Acyl-CoA dehydrogenase (decanoyl-CoA) (EC 1.3.99.3), encoded by WP_081197505.1.
- Acetyl-CoA + Tetradecanoyl-CoA (n-C14:0CoA) <=> 3-Oxohexadecanoyl-CoA + CoA in the cytosol. Acetyl-CoA C-acyltransferase (tetradecanoyl-CoA) (r) (EC 2.3.1.9), encoded by WP_081201170.1.
- 3-Oxohexadecanoyl-CoA + H+ + NADH <=> (S)-3-Hydroxyhexadecanoyl-CoA + NAD+ in the cytosol. 3-hydroxyacyl-CoA dehydrogenase (3-oxohexadecanoyl-CoA) (EC 1.1.1.35), encoded by WP_081198436.1 or WP_081200791.1.
- (S)-3-Hydroxyhexadecanoyl-CoA <=> H2O + Trans-Hexadec-2-enoyl-CoA in the cytosol. 3-hydroxyacyl-CoA dehydratase (3-hydroxyhexadecanoyl-CoA) (EC 4.2.1.74), encoded by WP_081201137.1 or WP_081202903.1.
- FAD + Palmitoyl-CoA (n-C16:0CoA) <=> FADH2 + Trans-Hexadec-2-enoyl-CoA in the cytosol. Acyl-CoA dehydrogenase (hexadecanoyl-CoA) (EC 1.3.99.3), encoded by WP_081197505.1.
- Hexadecenoyl-CoA (n-C16:1CoA) <=> Trans-Hexadec-2-enoyl-CoA in the cytosol. 3-cis-2-trans-enoyl-CoA isomerase (EC 5.3.3.8), encoded by WP_081201137.1 or WP_081202903.1.
- Acetyl-CoA + ATP + Bicarbonate => ADP + H+ + Malonyl-CoA + Phosphate in the cytosol. Acetyl-CoA carboxylase (EC 6.4.1.2), encoded by WP_081200880.1 and WP_081200882.1.
- Acyl carrier protein + Malonyl-CoA <=> CoA + Malonyl-[acyl-carrier protein] in the cytosol. Malonyl-CoA-ACP transacylase (EC 2.3.1.86), encoded by WP_081198518.1.
- Acetyl-ACP + H+ + Malonyl-[acyl-carrier protein] => Acyl carrier protein + Acetoacetyl-ACP + CO2 in the cytosol. Beta-ketoacyl-ACP synthase (EC 2.3.1.86), encoded by WP_081198513.1 or WP_081201125.1 or (WP_081200117.1 and WP_081201125.1).
- Acyl carrier protein + Acetyl-CoA <=> Acetyl-ACP + CoA in the cytosol. Acetyl-CoA ACP transacylase (EC 2.3.1.86), encoded by WP_081198513.1 or WP_081200117.1 or WP_081201125.1.
- Acetyl-CoA + H+ + Malonyl-[acyl-carrier protein] => Acetoacetyl-ACP + CO2 + CoA in the cytosol. Beta-ketoacyl-ACP synthase (2) (EC 2.3.1.180), encoded by WP_081198513.1 or WP_081201125.1 or (WP_081200117.1 and WP_081201125.1).
- Dodecanoyl-ACP (n-C12:0ACP) + 2 H+ + Malonyl-[acyl-carrier protein] + NADPH => (R)-3-Hydroxytetradecanoyl-[acyl-carrier protein] + Acyl carrier protein + CO2 + NADP+ in the cytosol. 3-hydroxy-myristoyl-ACP synthesis, encoded by (WP_081200071.1 and WP_081200117.1 and WP_081201125.1) or (WP_081200117.1 and WP_081200368.1 and WP_081201125.1) or (WP_081200117.1 and WP_081201125.1 and WP_081204276.1).
- H+ + Malonyl-[acyl-carrier protein] => Acetyl-ACP + CO2 in the cytosol. Malonyl-ACP decarboxylase (EC 4.1.1.87), encoded by WP_081198513.1 or WP_081201125.1.
- Dodecanoyl-CoA (n-C12:0CoA) + FAD => Trans-Dodec-2-enoyl-CoA + FADH2 in the cytosol. Acyl-CoA dehydrogenase (dodecanoyl-CoA) (EC 1.3.99.3), encoded by WP_081197505.1.
- (S)-3-Hydroxydodecanoyl-CoA <=> Trans-Dodec-2-enoyl-CoA + H2O in the cytosol. 3-hydroxyacyl-CoA dehydratase (3-hydroxydodecanoyl-CoA) (EC 4.2.1.74), encoded by WP_081201137.1 or WP_081202903.1.
- FAD + Tetradecanoyl-CoA (n-C14:0CoA) <=> FADH2 + Trans-Tetradec-2-enoyl-CoA in the cytosol. Acyl-CoA dehydrogenase (tetradecanoyl-CoA) (EC 1.3.99.3), encoded by WP_081197505.1.
- Tetradecenoyl-CoA (n-C14:1CoA) <=> Trans-Tetradec-2-enoyl-CoA in the cytosol. 3-cis-2-trans-enoyl-CoA isomerase (EC 5.3.3.8), encoded by WP_081201137.1 or WP_081202903.1.
- (S)-3-Hydroxytetradecanoyl-CoA <=> H2O + Trans-Tetradec-2-enoyl-CoA in the cytosol. 3-hydroxyacyl-CoA dehydratase (3-hydroxytetradecanoyl-CoA) (EC 4.2.1.74), encoded by WP_081201137.1 or WP_081202903.1.
- FAD + Stearoyl-CoA (n-C18:0CoA) <=> FADH2 + Trans-Octadec-2-enoyl-CoA in the cytosol. Acyl-CoA dehydrogenase (octadecanoyl-CoA), encoded by WP_081197505.1.
- Octadecenoyl-CoA (n-C18:1CoA) <=> Trans-Octadec-2-enoyl-CoA in the cytosol. 3-cis-2-trans-enoyl-CoA isomerase (EC 5.3.3.8), encoded by WP_081201137.1 or WP_081202903.1.
- (S)-3-Hydroxyoctadecanoyl-CoA <=> H2O + Trans-Octadec-2-enoyl-CoA in the cytosol. 3-hydroxyacyl-CoA dehydratase (3-hydroxyoctadecanoyl-CoA) (EC 4.2.1.134), encoded by WP_081201137.1 or WP_081202903.1.
- 3-Oxododecanoyl-CoA + H+ + NADH <=> (S)-3-Hydroxydodecanoyl-CoA + NAD+ in the cytosol. 3-hydroxyacyl-CoA dehydrogenase (3-oxododecanoyl-CoA) (EC 1.1.1.35), encoded by WP_081198436.1 or WP_081200791.1.
- 3-Oxotetradecanoyl-CoA + H+ + NADH <=> (S)-3-Hydroxytetradecanoyl-CoA + NAD+ in the cytosol. 3-hydroxyacyl-CoA dehydrogenase (3-oxotetradecanoyl-CoA) (EC 1.1.1.35), encoded by WP_081198436.1 or WP_081200791.1.
- 3-Oxooctadecanoyl-CoA + H+ + NADH <=> (S)-3-Hydroxyoctadecanoyl-CoA + NAD+ in the cytosol. 3-hydroxyacyl-CoA dehydrogenase (3-oxooctadecanoyl-CoA), peroxisomal (EC 1.1.1.35), encoded by WP_081198436.1.